EMBL GEMs Thermocrinis albus DSM 14484: PHAs Metabolism
Organism: Thermocrinis albus DSM 14484
10 reactions and 1 gene.
The model file names no subsystems; reactions are grouped by the subsystem or pathway that their identifiers have in BiGG, VMH, KEGG or MetaCyc, so a group may be only a fragment of its pathway.

1. 3 Hydroxyacyl ACPCoA Transacylase (3HAACOAT100)
   (R)-3-Hydroxydecanoyl-[acyl-carrier protein] + CoA ⇌ Acyl carrier protein + (R)-Hydroxydecanoyl-CoA  (cytosol)

2. 3 Hydroxyacyl ACPCoA Transacylase (3HAACOAT120)
   (R)-3-Hydroxydodecanoyl-[acyl-carrier protein] + CoA ⇌ Acyl carrier protein + (R)-3-Hydroxydodecanoyl-CoA  (cytosol)

3. 3 Hydroxyacyl ACPCoA Transacylase (3HAACOAT140)
   (R)-3-Hydroxytetradecanoyl-[acyl-carrier protein] + CoA ⇌ Acyl carrier protein + (R)-3-hydroxytetradecanoyl-coa  (cytosol)

4. 3 Hydroxyacyl ACPCoA Transacylase (3HAACOAT60)
   (R)-3-Hydroxyhexanoyl-[acyl-carrier protein] + CoA ⇌ Acyl carrier protein + (R)-Hydroxyhexanoyl-CoA  (cytosol)

5. 3 Hydroxyacyl ACPCoA Transacylase (3HAACOAT80)
   (R)-3-Hydroxyoctanoyl-[acyl-carrier protein] + CoA ⇌ Acyl carrier protein + (R)-Hydroxyoctanoyl-CoA  (cytosol)

6. 3R  3 Hydroxyacyl CoANADP oxidoreductase (RHACOAR80), EC 1.1.1.36
   3-Oxooctanoyl-CoA + H+ + NADPH ⇌ NADP+ + (R)-Hydroxyoctanoyl-CoA  (cytosol)
   Genes: WP_012991688.1

7. 3R  3 Hydroxyacyl CoANADP oxidoreductase (RHACOAR60), EC 1.1.1.36
   3-Oxohexanoyl-CoA + H+ + NADPH ⇌ NADP+ + (R)-Hydroxyhexanoyl-CoA  (cytosol)
   Genes: WP_012991688.1

8. 3R  3 Hydroxyacyl CoANADP oxidoreductase (RHACOAR140), EC 1.1.1.36
   3-Oxotetradecanoyl-CoA + H+ + NADPH ⇌ NADP+ + (R)-3-hydroxytetradecanoyl-coa  (cytosol)
   Genes: WP_012991688.1

9. R  Hydroxyacyl CoANADP oxidoreductase (RHACOAR120)
   3-Oxododecanoyl-CoA + H+ + NADPH ⇌ NADP+ + (R)-3-Hydroxydodecanoyl-CoA  (cytosol)
   Genes: WP_012991688.1

10. 3R  3 Hydroxyacyl CoANADP oxidoreductase (RHACOAR100), EC 1.1.1.36
   3-Oxodecanoyl-CoA + H+ + NADPH ⇌ NADP+ + (R)-Hydroxydecanoyl-CoA  (cytosol)
   Genes: WP_012991688.1